Tryptophan metabolism - Methyloceanibacter caenitepidi
KEGG pathway mcg00380
Organism: Methyloceanibacter caenitepidi (Prokaryotes > Bacteria > Alphaproteobacteria > Methyloceanibacter)
The steps and any description are KEGG's general ones. This genome's genes are matched to them by orthology.
Only part of this genome's gene assignments is listed here.
Class: Metabolism > Amino acid metabolism

Reactions
* 3-Hydroxyanthranilate => Cinnavalininate. 2 3-Hydroxyanthranilate + 4 Oxygen <=> Cinnavalininate + 2 Superoxide + 2 Hydrogen peroxide + 2 H+ (R02670, EC 1.11.1.21, 1.11.1.6). Catalysed by catalase: GL4_0948; catalase-peroxidase: GL4_1566.
* (Indol-3-yl)acetamide => Indole-3-acetate. (Indol-3-yl)acetamide + H2O <=> Indole-3-acetate + Ammonia (R03096, EC 3.5.1.4). Catalysed by amidase: GL4_0067.
* 2-Oxoadipate => Glutaryl-CoA. 2-Oxoadipate + CoA + NAD+ <=> Glutaryl-CoA + CO2 + NADH + H+ (R01933, EC 1.2.1.-). Catalysed by dihydrolipoyl dehydrogenase: GL4_2138; 2-oxoglutarate dehydrogenase E2 component (dihydrolipoamide succinyltransferase): GL4_0109.
* Crotonoyl-CoA => (S)-3-Hydroxybutanoyl-CoA. (S)-3-Hydroxybutanoyl-CoA <=> Crotonoyl-CoA + H2O (R03026, EC 4.2.1.17). Catalysed by enoyl-CoA hydratase: GL4_0685; 3-hydroxyacyl-CoA dehydrogenase / enoyl-CoA hydratase / 3-hydroxybutyryl-CoA epimerase: GL4_1718.
* (S)-3-Hydroxybutanoyl-CoA => Acetoacetyl-CoA. (S)-3-Hydroxybutanoyl-CoA + NAD+ <=> Acetoacetyl-CoA + NADH + H+ (R01975, EC 1.1.1.35). Catalysed by 3-hydroxyacyl-CoA dehydrogenase / enoyl-CoA hydratase / 3-hydroxybutyryl-CoA epimerase: GL4_1718.
